Steroid biosynthesis in Pseudomonas guariconensis
Subsystem of 1288410.14 (emmamglass/ProbioticsAndWomensHealth), a genome-scale metabolic model of Pseudomonas guariconensis. It holds 4 reactions and 1 gene.
The model file names no subsystems; reactions are grouped by the subsystem or pathway that their identifiers have in BiGG, VMH, KEGG or MetaCyc, so a group may be only a fragment of its pathway.
Identifiers like hch:HCH_01597 are KEGG genes, often of other species, which seem to stand in for this genome's matching genes.

- Episterol + NADP ⇌ 5-Dehydroepisterol + NADPH + H+ in the cytosol. 5alpha-cholest-7-en-3beta-ol, NAD(P)H:oxygen 5-oxidoreductase (EC 1.14.21.6), encoded by hch:HCH_01597.
- Episterol ⇌ 2 H+ + 5-Dehydroepisterol in the cytosol. R07491 (EC 1.14.21.6, 1.3.3.-), encoded by hch:HCH_01597.
- delta7-Avenasterol ⇌ 5-Dehydroavenasterol + 2 H+ in the cytosol. rxn07317 (EC 1.14.21.6), encoded by hch:HCH_01597.
- Lathosterol + NADPH + O2 + H+ → Provitamin D3 + 2 H2O + NADP in the cytosol. Delta7-Sterol-C5(6)-Desaturase (EC 1.14.21.6), encoded by hch:HCH_01597.